One subsystem of Aeromicrobium_sp__Leaf245_SEED_model (roschlec/phdproject), a genome-scale metabolic model of Aeromicrobium sp. Leaf245: 3 reactions and 5 genes.
The model file names no subsystems; reactions are grouped by the subsystem or pathway that their identifiers have in BiGG, VMH, KEGG or MetaCyc, so a group may be only a fragment of its pathway.

1. 5,6-dihydro-5-fluorouracil amidohydrolase, EC 3.5.2.2
   H2O + 5-Fluorodihydrouracil <=> H+ + 2-Fluoro-3-ureidopropionic acid  (cytosol_0)
   Genes: fig|1736306.4.peg.245 or fig|1736306.4.peg.1322 or fig|1736306.4.peg.2248

2. 5 fluorouridine monophosphate diphosphate phospho alpha D ribosyl transferase, EC 2.4.2.10
   PRPP + 5-FU <=> PPi + 5-Fluorouridine monophosphate  (cytosol_0)
   Genes: fig|1736306.4.peg.2957

3. 5'-deoxy-5-fluorocytidine aminohydrolase, EC 3.5.4.5
   H2O + H+ + 5'-Deoxy-5-fluorocytidine <=> NH3 + Doxifluridine  (cytosol_0)
   Genes: fig|1736306.4.peg.545

Genes: fig|1736306.4.peg.245, fig|1736306.4.peg.1322, fig|1736306.4.peg.2248, fig|1736306.4.peg.2957, fig|1736306.4.peg.545

Subsystem: Drug metabolism - other enzymes